MapMan bin: Cell cycle organisation > cell cycle control > cyclin-dependent regulation > cyclin activities
Species: Amborella trichopoda
Database: MapMan bin assignment (PLAZA 5.0)
Identifier: 13.1.1.1
Parent bin: Cell cycle organisation > cell cycle control > cyclin-dependent regulation
Child terms with annotated genes: Cell cycle organisation > cell cycle control > cyclin-dependent regulation > cyclin activities > cyclin (CYCA) (2); Cell cycle organisation > cell cycle control > cyclin-dependent regulation > cyclin activities > cyclin (CYL1) (1); Cell cycle organisation > cell cycle control > cyclin-dependent regulation > cyclin activities > cyclin (SDS) (1); Cell cycle organisation > cell cycle control > cyclin-dependent regulation > cyclin activities > cyclin (CYCB) (2); Cell cycle organisation > cell cycle control > cyclin-dependent regulation > cyclin activities > cyclin (CYCC) (1); Cell cycle organisation > cell cycle control > cyclin-dependent regulation > cyclin activities > cyclin (CYCD) (6); Cell cycle organisation > cell cycle control > cyclin-dependent regulation > cyclin activities > cyclin (CYCH) (1); Cell cycle organisation > cell cycle control > cyclin-dependent regulation > cyclin activities > cyclin (CYCP) (4); Cell cycle organisation > cell cycle control > cyclin-dependent regulation > cyclin activities > cyclin (CYCL) (1); Cell cycle organisation > cell cycle control > cyclin-dependent regulation > cyclin activities > cyclin (CYCT) (2)

Cell cycle organisation > cell cycle control > cyclin-dependent regulation > cyclin activities > cyclin (CYCA) (2):
ATR0829G114, ATR0661G106

Cell cycle organisation > cell cycle control > cyclin-dependent regulation > cyclin activities > cyclin (CYL1) (1):
ATR0724G029

Cell cycle organisation > cell cycle control > cyclin-dependent regulation > cyclin activities > cyclin (SDS) (1):
ATR0021G040

Cell cycle organisation > cell cycle control > cyclin-dependent regulation > cyclin activities > cyclin (CYCB) (2):
- ATR0307G056
- ATR0661G096

Cell cycle organisation > cell cycle control > cyclin-dependent regulation > cyclin activities > cyclin (CYCC) (1):
- ATR0561G002

Cell cycle organisation > cell cycle control > cyclin-dependent regulation > cyclin activities > cyclin (CYCD) (6):
- ATR0022G042
- ATR0208G005
- ATR0499G003
- ATR0739G055
- ATR1132G108
- ATR1149G059

Cell cycle organisation > cell cycle control > cyclin-dependent regulation > cyclin activities > cyclin (CYCH) (1):
ATR0053G060

Cell cycle organisation > cell cycle control > cyclin-dependent regulation > cyclin activities > cyclin (CYCP) (4):
- ATR0804G024
- ATR0665G051
- ATR0626G111
- ATR0317G097

Cell cycle organisation > cell cycle control > cyclin-dependent regulation > cyclin activities > cyclin (CYCL) (1):
ATR0706G007

Cell cycle organisation > cell cycle control > cyclin-dependent regulation > cyclin activities > cyclin (CYCT) (2):
- ATR0626G037
- ATR0733G135
